One subsystem of KBase model GCF_000316685.1, a genome-scale metabolic model of Synechococcus sp. PCC 6312: 10 reactions.
The model file names no subsystems; reactions are grouped by the subsystem or pathway that their identifiers have in BiGG, VMH, KEGG or MetaCyc, so a group may be only a fragment of its pathway.

- ATP + heptosyl-heptosyl-kdo2-lipidA => ADP + 4 H+ + phospho-heptosyl-heptosyl-kdo2-lipidA in the cytosol. LPS heptose kinase I (LPS core synthesis), no gene assigned.
- ADP-L-glycero-D-manno-heptose + phospho-heptosyl-heptosyl-kdo2-lipidA => ADP + heptosyl-phospho-heptosyl-heptosyl-kdo2-lipidA in the cytosol. heptosyltransferase III (LPS core synthesis), no gene assigned.
- ATP + heptosyl-phospho-heptosyl-heptosyl-kdo2-lipidA => ADP + H+ + phospho-heptosyl-phospho-heptosyl-heptosyl-kdo2-lipidA in the cytosol. LPS heptose kinase II (LPS core synthesis), no gene assigned.
- CMP-KDO + phospho-heptosyl-phospho-heptosyl-heptosyl-kdo2-lipidA => CMP + H+ + kdo-phospho-heptosyl-phospho-heptosyl-heptosyl-kdo2-lipidA in the cytosol. 3-deoxy-D-manno-octulosonic acid transferase III (LPS core biosynthesis), no gene assigned.
- 4 H+ + dTDP-rhamnose + kdo-phospho-heptosyl-phospho-heptosyl-heptosyl-kdo2-lipidA => dTDP + inner core oligosaccharide lipid A in the cytosol. rhamnosyltransferase I (LPS core biosynthesis), no gene assigned.
- UDP-glucose + inner core oligosaccharide lipid A => UDP + 4 H+ + glucosyl-inner core oligosaccharide lipid A in the cytosol. glucosyltransferase I (LPS core synthesis), no gene assigned.
- UDP-glucose + glucosyl-inner core oligosaccharide lipid A => UDP + galactosyl-glucosyl-inner core oligosaccharide lipid A in the cytosol. galactosyltransferase I (LPS core synthesis), no gene assigned.
- UDP-glucose + galactosyl-glucosyl-inner core oligosaccharide lipid A => UDP + glucosyl-galactosyl-glucosyl-inner core oligosaccharide lipid A in the cytosol. glucosyltransferase II (LPS core synthesis), no gene assigned.
- UDP-glucose + glucosyl-galactosyl-glucosyl-inner core oligosaccharide lipid A => UDP + glucosyl-glucosyl-galactosyl-glucosyl-inner core oligosaccharide lipid A in the cytosol. glucosyltransferase III (LPS core synthesis), no gene assigned.
- ADP-L-glycero-D-manno-heptose + glucosyl-glucosyl-galactosyl-glucosyl-inner core oligosaccharide lipid A => ADP + core oligosaccharide lipid A in the cytosol. heptosyltransferase IV (LPS core synthesis), no gene assigned.

Subsystem: Lipopolysaccharide Biosynthesis / Recycling